Limonene and pinene degradation in Lodderomyces elongisporus (strain ATCC 11503 / CBS 2605 / JCM 1781 / NBRC 1676 / NRRL YB-4239)
Subsystem of Path2Models BMID000000140951, a genome-scale metabolic model of Lodderomyces elongisporus (strain ATCC 11503 / CBS 2605 / JCM 1781 / NBRC 1676 / NRRL YB-4239). It holds 1 reaction and 4 genes.
The model assigns no subsystems; reactions are grouped by the KEGG pathway of their KEGG reaction, so a group may be only a fragment of its pathway. Arrows are two-way because the pipeline did not curate directions.

1. Aldehyde:NAD+ oxidoreductase, EC 1.2.1.3
   H2O + perillyl aldehyde + NAD(+) ⇌ 2 H(+) + NADH(2-) + perillate  (intracellular)
   Genes: LELG_01092 or LELG_01093 or LELG_01444 or LELG_05045